Organism: Vaccinium macrocarpon
Source: MapMan bin assignment (PLAZA 5.0)

Genes assigned to this bin (1):
- vmacro05067

MapMan bin: RNA processing > RNA surveillance > mRNA deadenylation-dependent decay > exoribonuclease (XRN4)
Identifier: 16.4.2.3
Parent bin: RNA processing > RNA surveillance > mRNA deadenylation-dependent decay
